XMP biosynthesis via de novo pathway in Maritimibacter alkaliphilus HTCC2654

Class: Purine metabolism. Proteins placed by automatic annotation (unreviewed entries).

Sub-pathway: XMP from IMP
Step 1 of 1: IMP dehydrogenase (EC 1.1.1.205). Genes: guaB (RB2654_03919, A3VJG8)
  IMP + NAD(+) + H2O = XMP + NADH + H(+) [RHEA:11708]
